Ubiquinone biosynthesis in Panicum hallii var. hallii

Class: Cofactor biosynthesis. Proteins placed by automatic annotation (unreviewed entries).

Member: 2-methoxy-6-polyprenyl-1,4-benzoquinol methylase (EC 2.1.1.201). Genes: COQ5 (GQ55_8G037500, A0A2T7CKD9)
  a 2-methoxy-6-(all-trans-polyprenyl)benzene-1,4-diol + S-adenosyl-L-methionine = a 5-methoxy-2-methyl-3-(all-trans-polyprenyl)benzene-1,4-diol + S-adenosyl-L-homocysteine + H(+) [RHEA:28286]
Member: 3-demethylubiquinol 3-O-methyltransferase (EC 2.1.1.64); polyprenyldihydroxybenzoate methyltransferase (EC 2.1.1.114). Genes: COQ3 (GQ55_9G013500, A0A2T7BYI8), COQ3 (GQ55_4G335700, A0A2T7E311)
  a 3-demethylubiquinol + S-adenosyl-L-methionine = a ubiquinol + S-adenosyl-L-homocysteine + H(+) [RHEA:44380]
  a 3-demethylubiquinone + S-adenosyl-L-methionine = a ubiquinone + S-adenosyl-L-homocysteine [RHEA:81215]
  a 3,4-dihydroxy-5-(all-trans-polyprenyl)benzoate + S-adenosyl-L-methionine = a 4-hydroxy-3-methoxy-5-(all-trans-polyprenyl)benzoate + S-adenosyl-L-homocysteine + H(+) [RHEA:44452]
Member: 4-hydroxybenzoate polyprenyltransferase (EC 2.5.1.39). Genes: GQ55_4G249700 (A0A2T7DZX4), GQ55_1G447600 (A0A2T7FE77)
  an all-trans-polyprenyl diphosphate + 4-hydroxybenzoate = a 4-hydroxy-3-(all-trans-polyprenyl)benzoate + diphosphate [RHEA:44504]
Member: 4-hydroxy-3-methoxy-5-polyprenylbenzoate decarboxylase (EC 4.1.1.130). Genes: GQ55_7G328600 (A0A2T7D1N5)
  a 4-hydroxy-3-methoxy-5-(all-trans-polyprenyl)benzoate + H(+) = a 2-methoxy-6-(all-trans-polyprenyl)phenol + CO2 [RHEA:81179]
Member: 2-methoxy-6-polyprenylphenol 4-hydroxylase (EC 1.14.15.46); 4-hydroxy-3-polyprenylbenzoate 5-hydroxylase (EC 1.14.15.45). Genes: COQ6 (GQ55_9G016800, A0A2T7BYI4)
  a 2-methoxy-6-(all-trans-polyprenyl)phenol + 2 reduced [2Fe-2S]-[ferredoxin] + O2 + 2 H(+) = a 2-methoxy-6-(all-trans-polyprenyl)benzene-1,4-diol + 2 oxidized [2Fe-2S]-[ferredoxin] + H2O [RHEA:81183]
  a 4-hydroxy-3-(all-trans-polyprenyl)benzoate + 2 reduced [2Fe-2S]-[ferredoxin] + O2 + 2 H(+) = a 3,4-dihydroxy-5-(all-trans-polyprenyl)benzoate + 2 oxidized [2Fe-2S]-[ferredoxin] + H2O [RHEA:81195]
Member: 4-hydroxy-3-polyprenylbenzoate 5-hydroxylase (EC 1.14.15.45); 2-methoxy-6-polyprenylphenol 4-hydroxylase (EC 1.14.15.46). Genes: COQ6 (GQ55_9G016800, A0A2T7BYI2)
  a 4-hydroxy-3-(all-trans-polyprenyl)benzoate + 2 reduced [2Fe-2S]-[ferredoxin] + O2 + 2 H(+) = a 3,4-dihydroxy-5-(all-trans-polyprenyl)benzoate + 2 oxidized [2Fe-2S]-[ferredoxin] + H2O [RHEA:81195]
  a 2-methoxy-6-(all-trans-polyprenyl)phenol + 2 reduced [2Fe-2S]-[ferredoxin] + O2 + 2 H(+) = a 2-methoxy-6-(all-trans-polyprenyl)benzene-1,4-diol + 2 oxidized [2Fe-2S]-[ferredoxin] + H2O [RHEA:81183]
Other members. Genes: GQ55_9G447900 (A0A2T7CBN6)
